7,8-dihydroneopterin triphosphate biosynthesis in Pseudomonas protegens Pf-5

Class: Cofactor biosynthesis. Proteins placed by automatic annotation (unreviewed entries).

Sub-pathway: 7,8-dihydroneopterin triphosphate from GTP
Step 1 of 1: GTP cyclohydrolase I (EC 3.5.4.16). Genes: folE (PFL_4355, Q4K8I6), folE (PFL_2258, Q4KEG8), folE (PFL_0949, Q4KI53)
  GTP + H2O = 7,8-dihydroneopterin 3'-triphosphate + formate + H(+) [RHEA:17473]
